One subsystem of EMBL GEMs Alteribacillus iranensis DSM 23995, a genome-scale metabolic model of Alteribacillus iranensis DSM 23995: 6 reactions and 6 genes.
The model file names no subsystems; reactions are grouped by the subsystem or pathway that their identifiers have in BiGG, VMH, KEGG or MetaCyc, so a group may be only a fragment of its pathway.

reaction | equation | compartment | EC | gene rule | PMID
Acetyl CoA C acyltransferase  decanoyl CoA | Acetyl-CoA + Decanoyl CoA ⇌ 3-Oxododecanoyl-CoA + Coenzyme A | cytosol | 2.3.1.16 | WP_091662848.1 | -
Acetyl CoA C acyltransferase  dodecanoyl CoA | Acetyl-CoA + Dodecanoyl CoA n C120CoA ⇌ 3-Oxotetradecanoyl-CoA + Coenzyme A | cytosol | - | WP_091662848.1 | -
Acyl CoA dehydrogenase  2 methylbutnoyl CoA | O2 + 2 2-Methylbutanoyl-CoA → 2 H2O + 2 Trans-2-Methylbut-2-enoyl-CoA | cytosol | 1.3.99.2 | WP_091659015.1 or WP_091662119.1 or WP_091662850.1 | -
Acyl CoA dehydrogenase  decanoyl CoA | Nicotinamide adenine dinucleotide + Decanoyl CoA ⇌ Trans-Dec-2-enoyl-CoA + H+ + Nicotinamide adenine dinucleotide - reduced | cytosol | 1.1.1, 1.3.99.3 | WP_091659451.1 | -
Acyl CoA dehydrogenase  dodecanoyl CoA | Nicotinamide adenine dinucleotide + Dodecanoyl CoA n C120CoA ⇌ H+ + Nicotinamide adenine dinucleotide - reduced + Trans Dodec 2 enoyl CoA | cytosol | - | WP_091659451.1 | -
3 hydroxyacyl CoA dehydrogenase | Nicotinamide adenine dinucleotide + 3-Hydroxy-2-methylpropanoate → H+ + Nicotinamide adenine dinucleotide - reduced + S Methylmalonate semialdehyde | cytosol | - | WP_091663079.1 | -

Genes: WP_091662848.1, WP_091659015.1, WP_091662119.1, WP_091662850.1, WP_091659451.1, WP_091663079.1

Subsystem: Lipids